One subsystem of Lelliottia_amnigena_S30_bc30__testmultiplegenomes_RAST_fbamodel_SEED_model (TheMEMOLab/SalmonMicrobialGenomeAtlas_SMGA), a genome-scale metabolic model of Lelliottia amnigena: 7 reactions and 10 genes.
The model file names no subsystems; reactions are grouped by the subsystem or pathway that their identifiers have in BiGG, VMH, KEGG or MetaCyc, so a group may be only a fragment of its pathway.

- Coenzyme F420 + H2 ⇌ Reduced coenzyme F420 in the cytosol_0. Hydrogen Coenzyme F420 oxidoreductase (EC 1.12.98.1), encoded by Lelliottia_amnigena_S30_bc30__testmultiplegenomes.RAST.CDS.3440 or Lelliottia_amnigena_S30_bc30__testmultiplegenomes.RAST.CDS.214.
- ATP + D-fructose-6-phosphate → ADP + H+ + D-fructose-1,6-bisphosphate in the cytosol_0. ATP:D-fructose-6-phosphate 1-phosphotransferase (EC 2.7.1.11), encoded by Lelliottia_amnigena_S30_bc30__testmultiplegenomes.RAST.CDS.354 or Lelliottia_amnigena_S30_bc30__testmultiplegenomes.RAST.CDS.2248.
- H2O + D-fructose-1,6-bisphosphate → Phosphate + D-fructose-6-phosphate in the cytosol_0. D-Fructose-1,6-bisphosphate 1-phosphohydrolase (EC 3.1.3.11), encoded by Lelliottia_amnigena_S30_bc30__testmultiplegenomes.RAST.CDS.1672 or Lelliottia_amnigena_S30_bc30__testmultiplegenomes.RAST.CDS.2256.
- D-fructose-1,6-bisphosphate ⇌ Glycerone-phosphate + Glyceraldehyde3-phosphate in the cytosol_0. D fructose 1 6 bisphosphate D glyceraldehyde 3 phosphate lyase glycerone phosphate forming (EC 4.1.2.13), encoded by Lelliottia_amnigena_S30_bc30__testmultiplegenomes.RAST.CDS.3031 or Lelliottia_amnigena_S30_bc30__testmultiplegenomes.RAST.CDS.3752.
- NAD + S-(Hydroxymethyl)glutathione ⇌ NADH + H+ + S-Formylglutathione in the cytosol_0. S-(hydroxymethyl)glutathione dehydrogenase (EC 1.-.-.-, 1.1.1.284), encoded by Lelliottia_amnigena_S30_bc30__testmultiplegenomes.RAST.CDS.4710.
- H2O + S-Formylglutathione ⇌ GSH + Formate + H+ in the cytosol_0. S-Formylglutathione hydrolase (EC 3.1.2.12), encoded by Lelliottia_amnigena_S30_bc30__testmultiplegenomes.RAST.CDS.3697.
- GSH + Formaldehyde ⇌ S-(Hydroxymethyl)glutathione in the cytosol_0. S-(hydroxymethyl)glutathione synthase (EC 4.4.1.22), encoded by unknown gene.

Genes: Lelliottia_amnigena_S30_bc30__testmultiplegenomes.RAST.CDS.354, Lelliottia_amnigena_S30_bc30__testmultiplegenomes.RAST.CDS.2248, Lelliottia_amnigena_S30_bc30__testmultiplegenomes.RAST.CDS.1672, Lelliottia_amnigena_S30_bc30__testmultiplegenomes.RAST.CDS.2256, Lelliottia_amnigena_S30_bc30__testmultiplegenomes.RAST.CDS.3031, Lelliottia_amnigena_S30_bc30__testmultiplegenomes.RAST.CDS.3752, Lelliottia_amnigena_S30_bc30__testmultiplegenomes.RAST.CDS.3440, Lelliottia_amnigena_S30_bc30__testmultiplegenomes.RAST.CDS.214, Lelliottia_amnigena_S30_bc30__testmultiplegenomes.RAST.CDS.4710, Lelliottia_amnigena_S30_bc30__testmultiplegenomes.RAST.CDS.3697

Subsystem: Methane metabolism